SDC2: predicted functional interactions
Reactome functional interaction network. Organism: Homo sapiens.

- SDC2 has a predicted functional interaction (classifier score) with SDC1 (0.92), SDC3 (0.93), SDC4 (0.88).